Protoheme biosynthesis in Ameiurus melas

Class: Porphyrin-containing compound metabolism. Proteins placed by automatic annotation (unreviewed entries).

Sub-pathway: protoheme from protoporphyrin-IX
Step 1 of 1: protoporphyrin ferrochelatase (EC 4.98.1.1). Genes: AMELA_G00204960 (A0A7J6A4V7)
  heme b + 2 H(+) = protoporphyrin IX + Fe(2+) [RHEA:22584]
